Lipid A biosynthesis in Parvibaculum lavamentivorans DS-1

Genome GCF_000017565.1 (Alphaproteobacteria); 9 of 9 orthologous groups present.

- LpxA, Acyl-[acyl carrier protein]--UDP-N-acetylglucosamine O-acyltransferase (COG1043; EC 2.3.1.129): PLAV_RS16190 (WP_012112116.1, 266 aa), PLAV_RS16830 (WP_012112244.1, 221 aa)
- LpxC, UDP-3-O-acyl-N-acetylglucosamine deacetylase (COG0774; EC 3.5.1.108): PLAV_RS12305 (WP_210160412.1, 331 aa)
- LpxD, UDP-3-O-[3-hydroxymyristoyl] glucosamine N-acyltransferase (COG1044; EC 2.3.1.191): PLAV_RS16200 (WP_012112118.1, 353 aa)
- LpxB, Lipid A disaccharide synthetase (COG0763; EC 2.4.1.182): PLAV_RS16180 (WP_041536078.1, 395 aa)
- LpxK, Tetraacyldisaccharide-1-P 4'-kinase (Lipid A 4'-kinase) (COG1663; EC 2.7.1.130): PLAV_RS03180 (WP_011995538.1, 342 aa)
- KdsA, 3-deoxy-D-manno-octulosonic acid (KDO) 8-phosphate synthase (COG2877; EC 2.5.1.55): PLAV_RS16050 (WP_012112083.1, 277 aa), PLAV_RS16145 (WP_012112107.1, 282 aa)
- KdsB, CMP-2-keto-3-deoxyoctulosonic acid synthetase (COG1212; EC 2.7.7.38): PLAV_RS01295 (WP_011995165.1, 258 aa)
- KdtA, 3-deoxy-D-manno-octulosonic-acid transferase (COG1519; EC 2.4.99.12;EC 2.4.99.13): PLAV_RS03185 (WP_011995539.1, 435 aa)
- LpxP, Palmitoleoyl-ACP: Kdo2-lipid-IV acyltransferase (COG1560; EC 2.3.1.242): PLAV_RS03175 (WP_011995537.1, 319 aa)
